Hypericibacter-adhaerens (paromita98/RECONSTRUCTION-OF-GENOME-SCALE-METABOLIC-MODEL): glucosinolate biosynthesis from dihomomethionine
Organism: Hypericibacter adhaerens
7 reactions and 9 genes.

reaction | equation | compartment | EC | gene rule | PMID
rxn00566_c0: L-Cysteine hydrogen-sulfide-lyase (deaminating; pyruvate-forming) | H2O + L-Cysteine → H+ + Pyruvate + NH3 + H2S | cytosol | 4.4.1.1, 4.2.1.15 | NZ_CP042582_1_2001682_2000567 or NZ_CP042582_1_2053020_2051755 or NZ_CP042582_1_2345507_2344350 or NZ_CP042582_1_3045948_3047219 or NZ_CP042582_1_3414638_3413553 or NZ_CP042582_1_4412804_4411545 or NZ_CP042582_1_4787414_4786149 or NZ_CP042582_1_4916382_4915231 | -
rxn01735_c0: L-Cystine L-Cysteine-lyase (deaminating) | H2O + L-Cystine ⇌ Pyruvate + NH3 + Thiocysteine | cytosol | 4.4.1.1, 4.2.1.15 | NZ_CP042582_1_2001682_2000567 or NZ_CP042582_1_2053020_2051755 or NZ_CP042582_1_2345507_2344350 or NZ_CP042582_1_3045948_3047219 or NZ_CP042582_1_3414638_3413553 or NZ_CP042582_1_4412804_4411545 or NZ_CP042582_1_4787414_4786149 or NZ_CP042582_1_4916382_4915231 | -
rxn00950_c0: Cystathionine L-homocysteine-lyase (deaminating) | H2O + Cystathionine → Pyruvate + NH3 + Homocysteine | cytosol | 4.4.1.13, 4.4.1.6, 4.4.1.8 | NZ_CP042582_1_2762627_2763820 | -
rxn03379_c0: Selenocystathionine L-homocysteine-lyase (deaminating) | H2O + Selenocystathionine → Pyruvate + NH3 + Selenohomocysteine | cytosol | 4.4.1.13, 4.4.1.6, 4.4.1.8 | NZ_CP042582_1_2762627_2763820 | -
rxn06282_c0: S-Alkyl-L-cysteine alkylthiol-lyase (deaminating) | H2O + H+ + S-Alkyl-L-cysteine → Pyruvate + NH3 + Alkyl thiol | cytosol | 4.4.1.13, 4.4.1.6, 4.4.1.8 | NZ_CP042582_1_2762627_2763820 | -
rxn06404_c0: RS-CH2-CH(NH3+)COO- thiol-lyase (deaminating) | H2O + H+ + S-Aryl-L-cysteine → Pyruvate + NH3 + RSH | cytosol | 4.4.1.13, 4.4.1.6, 4.4.1.8 | NZ_CP042582_1_2762627_2763820 | -
rxn15166_c0: L-cystathionine L-homocysteine-lyase (deaminating; pyruvate-forming) | H2O + (2R)-2-azaniumyl-4-{[(2R)-2-azaniumyl-2-carboxylatoethyl]sulfanyl}butanoate → Pyruvate + NH3 + Homocysteine | cytosol | 4.4.1.13, 4.4.1.6, 4.4.1.8 | NZ_CP042582_1_2762627_2763820 | -

Genes: NZ_CP042582_1_2001682_2000567, NZ_CP042582_1_2053020_2051755, NZ_CP042582_1_2345507_2344350, NZ_CP042582_1_3045948_3047219, NZ_CP042582_1_3414638_3413553, NZ_CP042582_1_4412804_4411545, NZ_CP042582_1_4787414_4786149, NZ_CP042582_1_4916382_4915231, NZ_CP042582_1_2762627_2763820